Glycerol degradation via glycerol kinase pathway in Simplicispira suum

Class: Polyol metabolism. Proteins placed by automatic annotation (unreviewed entries).

Sub-pathway: sn-glycerol 3-phosphate from glycerol
Step 1 of 1: glycerol kinase (EC 2.7.1.30). Genes: glpK (C6571_05455, A0A2S0MY42)
  glycerol + ATP = sn-glycerol 3-phosphate + ADP + H(+) [RHEA:21644]
